EMBL GEMs Gordonia sihwensis NBRC 108236: Lysine metabolism
Organism: Gordonia sihwensis NBRC 108236
6 reactions and 7 genes.
The model file names no subsystems; reactions are grouped by the subsystem or pathway that their identifiers have in BiGG, VMH, KEGG or MetaCyc, so a group may be only a fragment of its pathway.

1. Lysine oxygenase, EC 1.13.12.2
   L-Lysine + O2 => CO2 + H+ + H2O + 5-Aminopentanamide  (cytosol)
   Genes: WP_081598068.1

2. APENTAMAH, EC 3.5.1.30
   H2O + 5-Aminopentanamide => 5-Aminopentanoate + Ammonia  (cytosol)
   Genes: WP_006895023.1

3. 5-aminopentanoate:2-oxoglutarate aminotransferase, EC 2.6.1.48
   2-Oxoglutarate + 5-Aminopentanoate <=> L-Glutamate + 5-Oxopentanoate  (cytosol)
   Genes: WP_006896105.1

4. Glutarate-semialdehyde:NAD+ oxidoreductase, EC 1.2.1.20
   H2O + NAD+ + 5-Oxopentanoate => 2 H+ + NADH + Glutarate  (cytosol)
   Genes: WP_006896107.1 or WP_006898129.1 or WP_039867151.1

5. Glutaryl-CoA synthetase, EC 6.2.1.6
   ATP + CoA + Glutarate => ADP + Phosphate + Glutaryl-CoA  (cytosol)

6. Glutaryl-CoA dehydrogenase (citosol), EC 1.3.99.7
   FAD + H+ + Glutaryl-CoA => Crotonoyl-CoA + CO2 + FADH2  (cytosol)
   Genes: WP_006897490.1